Molybdopterin biosynthesis in Neisseria weaveri

Class: Cofactor biosynthesis. Proteins placed by automatic annotation (unreviewed entries).

Other members. Genes: moaC (NCTC12742_01400, A0A3S4Z9R9)
